Organism: Mus musculus (translated from human by orthology)

Regulation collected from pathway and interaction resources:
- Ar (Androgen receptor) regulates transcription of [this gene product] [HTRIdb; PMID 20610535]
- Binding partners, no direction known: [this gene product] [HINT, HPRD; PMID 9450952, 9487132]

Target: Kif3c
Identifier: O35066
Protein name: Kinesin-like protein KIF3C